# Lipid metabolism > sphingolipid biosynthesis > serine C-palmitoyltransferase complex

Organism: Zoysia japonica ssp. nagirizaki
Source: MapMan bin assignment (PLAZA 5.0)

Lipid metabolism > sphingolipid biosynthesis > serine C-palmitoyltransferase complex > catalytic subunit LCB2 (1):
- Zjn_sc00087.1.g01420.1.sm.mkhc

Identifier: 5.4.1
Parent bin: Lipid metabolism > sphingolipid biosynthesis
Child terms with annotated genes: Lipid metabolism > sphingolipid biosynthesis > serine C-palmitoyltransferase complex > catalytic subunit LCB2 (1)
